# N-Acetylneuraminate, N-Acetylmannosamine, and N-Acetylglucosamine Degradation (SMP0470522)

Organism: Bacteroides pyogenes DSM 20611 = JCM 6294
Category: Metabolite Pathway / Metabolic
Propagated by homology from SMP0002044

## Description
The degradation of N-acetylneuraminate begins with its incorporation into the cytosol through a hydrogen symporter. Once inside the cytosol it is degraded by a N-acetylneuraminate lyase resulting in a release of a pyruvic acid and N-acetymannosamine. The latter compound is phosphorylated by an ATP driven N-Acetylmannosamine kinase resulting in the release of an ADP, a hydrogen ion and a N-Acetyl-D-mannosamine 6-phosphate. This phosphorylated compound is then metabolized by a putative N-acetylmannosamine-6-phosphate 2-epimerase resulting in the release of a N-Acetyl-D-glucosamine 6-phosphate. This compound is then deacetylated through a N-acetylglucosamine-6-phosphate deacetylase resulting in the release of an Acetic acid and a glucosamine 6-phosphate This compound can then be deaminated through a glucosamine-6-phosphate deaminase resulting in the release of an ammonium and a beta-D-fructofuranose 6-phosphate which can then be incorporated into the glycolysis pathway.

## Compounds and other labels in the diagram
Acetic acid; Adenosine diphosphate; Adenosine triphosphate; Ammonium; D-glucosamine 6-phosphate; D-Xylose; Glucosamine 6-phosphate; Hydrogen Ion; N-Acetyl-D-Glucosamine 6-Phosphate; N-Acetyl-D-mannosamine 6-phosphate; N-Acetylmannosamine; N-Acetylneuraminic acid; Pyruvic acid; Water; β-D-fructofuranose 6-phosphate

## Reactions among these elements
1. Glucosamine 6-phosphate => D-glucosamine 6-phosphate
2. D-glucosamine 6-phosphate + Water => Ammonium + β-D-fructofuranose 6-phosphate; catalysed by glucosamine-6-phosphate deaminase
3. Glucosamine 6-phosphate + Water => Ammonium + β-D-fructofuranose 6-phosphate; catalysed by glucosamine-6-phosphate deaminase